Organism: Helianthus annuus
Source: MapMan bin assignment (PLAZA 5.0)

Hydroxyproline (20):
HanXRQChr17g0537321, HanXRQChr17g0537351, HanXRQChr04g0113511, HanXRQChr02g0045381, HanXRQChr08g0223581, HanXRQChr04g0113491, HanXRQChr05g0151811, HanXRQChr09g0271421, HanXRQChr03g0085001, HanXRQChr13g0403131, HanXRQChr04g0112081, HanXRQChr14g0462721, HanXRQChr15g0481611, HanXRQChr01g0030601, HanXRQChr15g0481461, HanXRQChr15g0480831, HanXRQChr02g0050331, HanXRQChr06g0173181, HanXRQChr09g0268571, HanXRQChr16g0503411

Serine/threonine (9):
HanXRQChr01g0021981 HanXRQChr05g0133061 HanXRQChr05g0152021 HanXRQChr05g0161551 HanXRQChr05g0161561 HanXRQChr06g0176131 HanXRQChr09g0260781 HanXRQChr11g0320061 HanXRQChr14g0436771

MapMan bin: Protein modification > glycosylation > O-linked glycosylation
Identifier: 18.1.2
Parent bin: Protein modification > glycosylation
Child terms with annotated genes: Protein modification > glycosylation > O-linked glycosylation > hydroxyproline O-linked glycosylation (20); Protein modification > glycosylation > O-linked glycosylation > serine/threonine O-linked glycosylation (9)
